# Protein modification > phosphorylation > protein kinase (VPS15)

Organism: Spirodela polyrhiza
Source: MapMan bin assignment (MapMan store resource 545)

Genes assigned to this bin (1):
- spipo23g0028100

Identifier: 18.4.18
Parent bin: Protein modification > phosphorylation
